Organism: Schrenkiella parvula
Source: MapMan bin assignment (PLAZA 5.0)

Genes assigned to this bin (2):
- Sp1g41330
- Sp3g11460

MapMan bin: Protein biosynthesis > ribosome biogenesis > small ribosomal subunit (SSU) > SSU processome > pre-40S ribosomal subunit nuclear export > export factor (Dim2)
Identifier: 17.1.3.2.2.2
Parent bin: Protein biosynthesis > ribosome biogenesis > small ribosomal subunit (SSU) > SSU processome > pre-40S ribosomal subunit nuclear export
